Target: RPS9
Organism: Homo sapiens
Evidence: text mining, prediction, high-throughput screens or automatic expansion of pathway diagrams; not curated as such by hand
Identifier: P46781
Protein name: Small ribosomal subunit protein uS4

Text-mined or predicted regulation:
Transcription factors without a cited paper, each regulates transcription of RPS9: CEBPA, CTCF, E2F4, ETS1, FOXA1, HNF4A, MITF, RUNX1, SPI1, TAL1 [PAZAR, DoRothEA confidence D]; GTF2B, SMARCA4, TAF1, TBP [ENCODE-proximal]; SREBF1 [ReMap, DoRothEA confidence D]; STAT1 [ENCODE-proximal, HOCOMOCO, PAZAR, DoRothEA confidence C]